Target: Fcgr2b
Organism: Rattus norvegicus (translated from human by orthology)
Evidence: text mining, prediction, high-throughput screens or automatic expansion of pathway diagrams; not curated as such by hand
Identifier: A3RLA8

Text-mined or predicted regulation:
- App (Amyloid-beta precursor protein) acts on Fcgr2b [Sparser; PMID 27834631]
- Transcription factors without a cited paper, each regulates transcription of Fcgr2b: A0A8I5ZMQ8, E2f4, Esr1, Fos, Foxa1, Gata3, Zfp263 [PAZAR, DoRothEA confidence D]; Spi1 [ARACNe-GTEx, HOCOMOCO, JASPAR, PAZAR, DoRothEA confidence B]